Organism: Paraburkholderia solisilvae. Proteins placed by automatic annotation (unreviewed entries).

Sub-pathway: acetoacetate from (S)-3-hydroxy-3-methylglutaryl-CoA
Step 1 of 1: hydroxymethylglutaryl-CoA lyase (EC 4.1.3.4). Genes: liuE (LMG29739_02579, A0A6J5DVH2)
  (3S)-3-hydroxy-3-methylglutaryl-CoA = acetoacetate + acetyl-CoA [RHEA:24404]

Pathway: (S)-3-hydroxy-3-methylglutaryl-CoA degradation (metabolic intermediate metabolism) in Paraburkholderia solisilvae.
